MapMan bin: Protein biosynthesis > ribosome biogenesis > large ribosomal subunit (LSU) > LSU proteome > component RPL27a
Species: Lactuca sativa
Database: MapMan bin assignment (PLAZA 5.0)
Identifier: 17.1.2.1.28
Parent bin: Protein biosynthesis > ribosome biogenesis > large ribosomal subunit (LSU) > LSU proteome

Genes assigned to this bin (3):
- Lsat_1_v5_gn_1_27840
- Lsat_1_v5_gn_4_77101
- Lsat_1_v5_gn_5_14421
